Taurine and hypotaurine metabolism in Aggregatibacter kilianii
Subsystem of 2025884.3 (emmamglass/ProbioticsAndWomensHealth), a genome-scale metabolic model of Aggregatibacter kilianii. It holds 3 reactions and 3 genes.
The model file names no subsystems; reactions are grouped by the subsystem or pathway that their identifiers have in BiGG, VMH, KEGG or MetaCyc, so a group may be only a fragment of its pathway.
Identifiers like aaz:ADJ80_08800 are KEGG genes, often of other species, which seem to stand in for this genome's matching genes.

1. Acetate Kinase (Ec:2.7.2.1), EC 2.7.2.15
   ATP + Acetate <-> ADP + Acetylphosphate  (cytosol)
   Genes: aaz:ADJ80_08800

2. Acetyl-Coa:Phosphate Acetyltransferase, EC 2.3.1.8
   Phosphate + Acetyl-CoA <-> CoA + Acetylphosphate  (cytosol)
   Genes: aap:NT05HA_0949

3. (5-L-Glutamyl)-Peptide:Taurine 5-Glutamyltransferase, EC 2.3.2.2
   Taurine + (5-L-Glutamyl)-peptide <-> 5-Glutamyl-taurine + Peptide  (cytosol)
   Genes: aap:NT05HA_0414